Organism: Lolium perenne
Source: MapMan bin assignment (PLAZA 5.0)

Genes assigned to this bin (1):
- V3.Lp_chr3_0G11908

MapMan bin: RNA processing > organelle machinery > RNA modification > C-to-U RNA editing > PPR-type RNA editing factor activities > RNA editing factor (OTP71)
Identifier: 16.11.3.3.4.27
Parent bin: RNA processing > organelle machinery > RNA modification > C-to-U RNA editing > PPR-type RNA editing factor activities
